Myceliophthora heterothallica CBS 203.75 v1.0 (Myche1)

Carbohydrate-active enzymes of this genome, by CAZy family (JGI protein ids).
Taxonomy ID: 1149849
Lineage: cellular organisms; Eukaryota; Opisthokonta; Fungi; Dikarya; Ascomycota; saccharomyceta; Pezizomycotina; leotiomyceta; sordariomyceta; Sordariomycetes; Sordariomycetidae; Sordariales; Chaetomiaceae; Thermothelomyces; Thermothelomyces heterothallicus
PMID: 39266695
Glycoside Hydrolases (GH) in 198 proteins; GlycosylTransferases (GT) in 83 proteins; Polysaccharide Lyases (PL) in 9 proteins; Carbohydrate Esterases (CE) in 23 proteins; Auxiliary Activitys (AA) in 68 proteins; Carbohydrate-Binding Modules (CBM) in 49 proteins

GH1 (1): 256391
GH2 (7): 617730; 754354; 292940; 715398; 752604; 760434; 757300
GH3 (11): 682179; 462469; 308318; 690625; 741338; 777865; 777980; 746210; 770449; 747580; 739881
GH5 (7): 260071; 754813; 693864; 750515; 756938; 753508; 754077
GH6 (2): 752828; 101166
GH7 (3): 488251; 765609; 727520
GH7+CBM1 (2): 116276; 704311
GH10 (2): 742367; 764604
GH10+CBM1 (1): 689250
GH11 (7): 743968; 742876; 729850; 129415; 812525; 681657; 766319
GH11+CBM1 (1): 748980
GH12 (1): 741077
GH13 (5): 764678; 752559; 754085; 766577; 752542
GH13+CBM20 (1): 696437
GH13+GH133 (1): 469707
GH13+GT5 (1): 685052
GH15 (1): 814630
GH15+CBM20 (1): 756000
GH16 (14): 276581; 694428; 497730; 760301; 751038; 750339; 680511; 729842; 769154; 313489; 587305; 694264; 675911; 248162
GH17 (3): 752375; 737701; 523041
GH18 (6): 710995; 747628; 806044; 710754; 192357; 766929
GH18+CBM50 (1): 758882
GH20 (1): 693125
GH24 (1): 756737
GH25 (1): 265994
GH27 (2): 713357; 764104
GH28 (2): 755068; 675754
GH30 (3): 682052; 748092; 762287
GH31 (6): 766678; 195372; 768691; 760525; 753785; 770448
GH33 (1): 308704
GH35 (1): 776464
GH36 (1): 810773
GH37 (2): 517807; 85860
GH38 (1): 573019
GH43 (7): 764322; 779839; 669212; 675645; 709100; 746174; 563096
GH43+CBM35 (2): 126230; 750857
GH43+CBM42 (1): 764579
GH43+CBM91 (3): 689342; 188965; 771390
GH43+CBMnc (1): 753385
GH45 (1): 767789
GH47 (8): 746326; 730712; 723279; 766381; 691968; 753463; 748131; 782036
GH51 (2): 745172; 772315
GH53 (1): 609082
GH55 (7): 729926; 776417; 753124; 775132; 760369; 755573; 196930
GH62 (1): 755099
GH62+CBM1 (1): 762371
GH63 (1): 748531
GH64 (1): 748093
GH67 (1): 755243
GH71 (2): 760248; 771705
GH71+CBM24+CBM24 (1): 695270
GH72 (3): 740674; 447073; 747237
GH72+CBM43 (1): 748201
GH74 (1): 753360
GH75 (2): 158807; 780625
GH76 (8): 680157; 341463; 762445; 76831; 754687; 91585; 152310; 751932
GH79 (2): 767091; 780381
GH81 (1): 684862
GH88 (1): 754141
GH92 (2): 148972; 742599
GH93 (3): 772377; 683952; 679737
GH94 (1): 392153
GH95 (2): 706018; 752132
GH105 (1): 283401
GH114 (1): 380226
GH115 (1): 755102
GH125 (3): 278002; 740516; 757753
GH128 (2): 689378; 762791
GH131 (1): 681269
GH131+CBM1 (1): 453762
GH132 (2): 759972; 678579
GH135 (1): 748185
GH146 (1): 755391
GH154 (2): 739374; 764761
GH184 (1): 754660
GHnc (4): 756326; 520552; 95355; 757121
GT1 (5): 743312; 765799; 461967; 753870; 686040
GT2 (12): 762734; 747074; 740224; 694003; 688910; 696656; 88411; 397228; 678944; 769591; 701606; 722404
GT3 (1): 739403
GT4 (4): 779638; 756658; 765489; 713190
GT8 (4): 47326; 739980; 751000; 752694
GT15 (3): 750414; 747623; 752454
GT17 (1): 693967
GT20 (3): 754280; 692723; 388097
GT21 (1): 768938
GT22 (4): 741651; 679652; 752245; 810093
GT24 (1): 772516
GT31 (3): 339678; 364650; 779809
GT32 (5): 674917; 750521; 749879; 681142; 767267
GT33 (1): 749947
GT34 (2): 782942; 690984
GT35 (1): 184151
GT39 (3): 689831; 589193; 562256
GT41 (1): 29541
GT48 (1): 688356
GT50 (1): 754627
GT55 (1): 752490
GT57 (2): 751706; 757688
GT58 (1): 762564
GT59 (1): 677016
GT62 (3): 94399; 648768; 499715
GT66 (1): 717576
GT69 (2): 179284; 742375
GT71 (1): 754871
GT76 (1): 684253
GT90 (4): 752099; 754407; 505241; 773807
GTnc (8): 769966; 674183; 752771; 709179; 86213; 694597; 752776; 757654
PL1 (4): 753672; 679471; 389764; 743073
PL3 (1): 707013
PL4 (1): 779192
PL20 (1): 752569
PL26 (1): 526423
PL42 (1): 755509
CE1 (3): 724795; 761693; 766282
CE3 (2): 783138; 706951
CE4 (3): 265253; 697127; 729364
CE5 (2): 729044; 770469
CE5+CBM1 (1): 743163
CE8 (1): 740889
CE9 (1): 803889
CE12 (2): 775093; 759301
CE15 (2): 396536; 755085
CE16 (2): 731564; 750210
CEnc (2): 750032; 534941
AA1 (6): 716660; 743540; 676441; 764688; 727968; 694896
AA2 (2): 753208; 492767
AA3 (13): 807647; 799204; 796039; 767594; 755614; 750937; 729242; 105260; 754641; 708651; 754320; 781570; 188958
AA5 (1): 490769
AA6 (1): 757379
AA7 (2): 743074; 761285
AA8 (4): 767581; 731729; 727892; 752806
AA8+AA3 (1): 285455
AA8+AA3+CBM1 (1): 201374
AA9 (19): 372090; 19945; 731930; 697287; 753365; 754398; 641146; 743730; 689549; 699798; 112229; 707092; 703266; 774699; 739598; 806701; 56519; 741317; 797625
AA9+CBM1 (5): 673222; 767149; 56419; 695754; 751019
AA11 (4): 738682; 40442; 474475; 733581
AA12 (3): 731026; 697729; 753319
AA13 (1): 756939
AA16 (3): 731835; 772096; 729766
CBM1 (1): 754390
CBM1+CE15 (1): 760468
CBM1+GH10 (1): 774112
CBM1+GH5 (1): 757230
CBM1+GH6 (1): 107994
CBM18 (2): 569248; 329313
CBM18+CBM18 (1): 168178
CBM18+CBM18+CBM18 (1): 759389
CBM18+CE4+CBM18 (1): 741763
CBM18+GH16 (1): 681477
CBM21 (1): 684998
CBM35+GH26 (1): 757371
CBM48+GH13 (1): 756382
CBM50 (4): 740404; 750366; 411059; 745678
CBM50+CBM50+CBM18+GH18 (1): 778973
CBM50+CBM50+CBM50 (1): 763861
CBM52 (1): 752368
CBMnc (2): 72615; 723322